A KEGG organism pathway
Organism: Ectothiorhodospira sp. BSL-9 (Prokaryotes > Bacteria > other Gammaproteobacteria > Ectothiorhodospira)
Projected from a reference pathway through KEGG orthologs, so not all of it need apply to this organism.

Reactions
- L-Tyrosine <=> 3-(4-Hydroxyphenyl)pyruvate. L-Tyrosine + 2-Oxoglutarate <=> 3-(4-Hydroxyphenyl)pyruvate + L-Glutamate (R00734, EC 2.6.1.1, 2.6.1.9). Catalysed by aspartate aminotransferase: ECTOBSL9_2579; histidinol-phosphate aminotransferase: ECTOBSL9_2959, ECTOBSL9_0432.
- Prephenate => 3-(4-Hydroxyphenyl)pyruvate. Prephenate + NAD+ <=> 3-(4-Hydroxyphenyl)pyruvate + CO2 + NADH + H+ (R01728, EC 1.3.1.12). Catalysed by prephenate dehydrogenase: ECTOBSL9_2958.

Compounds on the reference map, across all species
L-Tyrosine; L-Proline; Prephenate; 3-(4-Hydroxyphenyl)pyruvate; Coumermycin A1; Novobiocin; Clorobiocin; 3-Dimethylallyl-4-hydroxyphenylpyruvate; 3-Dimethylallyl-4-hydroxymandelic acid; 3-Dimethylallyl-4-hydroxybenzoate; 3-Dimethylallyl-4-hydroxybenzaldehyde; 3-Dimethylallyl-beta-hydroxy-L-tyrosyl-[pcp]; L-Tyrosyl-[pcp]; beta-Hydroxy-L-tyrosyl-[pcp]; beta-Keto-L-tyrosyl-[pcp]; 2-Hydroxy-beta-keto-L-tyrosyl-[pcp]; 3-Amino-4,7-dihydroxycoumarin; 3-Amino-4,7-dihydroxy-8-chlorocoumarin; L-Prolyl-[pcp]; Chlorobiocic acid; Novclobiocin 105; Novclobiocin 104; Novobiocic acid; Demethyldecarbamoylnovobiocin; Decarbamoylnovobiocin; 3-Methylpyrrole-2,4-dicarboxylic acid; Coumermic acid; Coumermycin D; dTDP-5-dimethyl-L-lyxose; Pyrrole-2-carbonyl-[pcp]; 8-Demethylnovobiocic acid; 5-[[(4,7-Dihydroxy-2-oxo-2H-1-benzopyran-3-yl)amino]carbonyl]-4-methyl-1H-pyrrole-3-carboxylate

This pathway is Novobiocin biosynthesis - Ectothiorhodospira sp. BSL-9.
KEGG pathway ebs00401
Class: Metabolism > Biosynthesis of other secondary metabolites

Related pathways
- Arginine and proline metabolism; Phenylalanine, tyrosine and tryptophan biosynthesis; Polyketide sugar unit biosynthesis
